Pathway: Biosynthesis of various plant secondary metabolites - Chimaeribacter arupi
KEGG pathway caru00999
Organism: Chimaeribacter arupi (Prokaryotes > Bacteria > Enterobacteria > Chimaeribacter)
Projected from a reference pathway through KEGG orthologs, so not all of it need apply to this organism.
Class: Metabolism > Biosynthesis of other secondary metabolites

Reactions:
L-Methionine => S-Adenosyl-L-methionine. Orthophosphate + Diphosphate + S-Adenosyl-L-methionine <=> ATP + L-Methionine + H2O (R00177, EC 2.5.1.6). Catalysed by S-adenosylmethionine synthetase: metK (P0E69_03685).
cis-beta-D-Glucosyl-2-hydroxycinnamate => cis-2-Hydroxycinnamate. cis-beta-D-Glucosyl-2-hydroxycinnamate + H2O <=> cis-2-Hydroxycinnamate + D-Glucose (R04998, EC 3.2.1.21). Catalysed by beta-glucosidase: bglX (P0E69_02865), P0E69_20665.
3-Dehydroshikimate => 3,5-Dehydroshikimate. 3-Dehydroshikimate + NADP+ <=> 3,5-Dehydroshikimate + NADPH + H+ (R12885, EC 1.1.1.25). Catalysed by shikimate dehydrogenase: aroE (P0E69_01605).
